Regulon: Phvul.009G150100 targets
Species: Phaseolus vulgaris
Database: PlantRegMap
Method: promoter scan with the factor's binding motif, no further support

Genes with the motif in their promoter (365):
Phvul.001G010000, Phvul.001G010300, Phvul.001G011400, Phvul.001G015200, Phvul.001G022200, Phvul.001G026600, Phvul.001G043500, Phvul.001G044000, Phvul.001G052200, Phvul.001G067100, Phvul.001G071900, Phvul.001G072100, Phvul.001G087900, Phvul.001G110500, Phvul.001G122300, Phvul.001G138300, Phvul.001G146200, Phvul.001G156500, Phvul.001G160000, Phvul.001G164900, Phvul.001G168900, Phvul.001G169500, Phvul.001G187100, Phvul.001G197500, Phvul.001G204500,
Phvul.001G211100, Phvul.001G220600, Phvul.001G226200, Phvul.001G241800, Phvul.001G247200, Phvul.001G252100, Phvul.001G253700, Phvul.001G258800, Phvul.001G261500, Phvul.001G267000, Phvul.002G017800, Phvul.002G025700, Phvul.002G035600, Phvul.002G045900, Phvul.002G080200, Phvul.002G084500, Phvul.002G119600, Phvul.002G127100, Phvul.002G142900, Phvul.002G144800, Phvul.002G154900, Phvul.002G159300, Phvul.002G164200, Phvul.002G198200, Phvul.002G201300,
Phvul.002G205200, Phvul.002G224900, Phvul.002G228100, Phvul.002G228200, Phvul.002G244000, Phvul.002G255900, Phvul.002G267200, Phvul.002G281600, Phvul.002G288100, Phvul.002G288200, Phvul.002G297800, Phvul.002G304600, Phvul.002G306600, Phvul.002G313000, Phvul.002G322700, Phvul.002G333000, Phvul.003G012800, Phvul.003G014200, Phvul.003G060500, Phvul.003G060600, Phvul.003G063100, Phvul.003G068700, Phvul.003G082900, Phvul.003G083800, Phvul.003G085300,
Phvul.003G092600, Phvul.003G096100, Phvul.003G111400, Phvul.003G112100, Phvul.003G112200, Phvul.003G112800, Phvul.003G122500, Phvul.003G126800, Phvul.003G135700, Phvul.003G139200, Phvul.003G157100, Phvul.003G175300, Phvul.003G184200, Phvul.003G185400, Phvul.003G188400, Phvul.003G192700, Phvul.003G198700, Phvul.003G232400, Phvul.003G235900, Phvul.003G244500, Phvul.003G244600, Phvul.003G252200, Phvul.003G256600, Phvul.003G264500, Phvul.003G283900,
Phvul.003G292400, Phvul.004G002700, Phvul.004G004900, Phvul.004G012700, Phvul.004G020000, Phvul.004G021200, Phvul.004G036200, Phvul.004G039400, Phvul.004G041800, Phvul.004G056000, Phvul.004G056100, Phvul.004G061400, Phvul.004G062300, Phvul.004G065800, Phvul.004G077400, Phvul.004G096500, Phvul.004G101900, Phvul.004G103900, Phvul.004G113100, Phvul.004G119200, Phvul.004G125200, Phvul.004G125700, Phvul.004G128000, Phvul.004G133500, Phvul.004G166300,
Phvul.004G169000, Phvul.004G170500, Phvul.004G172300, Phvul.004G174900, Phvul.005G010900, Phvul.005G013200, Phvul.005G013500, Phvul.005G016100, Phvul.005G024900, Phvul.005G027400, Phvul.005G038500, Phvul.005G042800, Phvul.005G048400, Phvul.005G052300, Phvul.005G084400, Phvul.005G084800, Phvul.005G086800, Phvul.005G094400, Phvul.005G098600, Phvul.005G112100, Phvul.005G123400, Phvul.005G125000, Phvul.005G128600, Phvul.005G142100, Phvul.005G150500,
Phvul.005G156400, Phvul.005G160400, Phvul.005G172000, Phvul.006G001300, Phvul.006G016900, Phvul.006G020900, Phvul.006G027300, Phvul.006G030400, Phvul.006G045800, Phvul.006G052600, Phvul.006G059400, Phvul.006G069100, Phvul.006G073100, Phvul.006G073700, Phvul.006G074300, Phvul.006G078500, Phvul.006G085900, Phvul.006G091300, Phvul.006G093900, Phvul.006G094100, Phvul.006G096100, Phvul.006G097400, Phvul.006G116300, Phvul.006G119500, Phvul.006G119600,
Phvul.006G123200, Phvul.006G127100, Phvul.006G128500, Phvul.006G129900, Phvul.006G130000, Phvul.006G133500, Phvul.006G138500, Phvul.006G141200, Phvul.006G144400, Phvul.006G145500, Phvul.006G154700, Phvul.006G167000, Phvul.006G167900, Phvul.006G170700, Phvul.006G173000, Phvul.006G174000, Phvul.006G175500, Phvul.006G183400, Phvul.006G190200, Phvul.006G192100, Phvul.006G195600, Phvul.006G197700, Phvul.006G202000, Phvul.006G204900, Phvul.007G000600,
Phvul.007G004800, Phvul.007G012800, Phvul.007G039500, Phvul.007G059200, Phvul.007G065300, Phvul.007G078500, Phvul.007G085600, Phvul.007G092500, Phvul.007G095800, Phvul.007G099400, Phvul.007G102900, Phvul.007G106800, Phvul.007G108400, Phvul.007G126500, Phvul.007G152300, Phvul.007G168500, Phvul.007G181300, Phvul.007G193900, Phvul.007G196600, Phvul.007G213000, Phvul.007G215400, Phvul.007G216200, Phvul.007G216400, Phvul.007G223400, Phvul.007G227100,
Phvul.007G234100, Phvul.007G247600, Phvul.007G262500, Phvul.007G265100, Phvul.007G274400, Phvul.008G011400, Phvul.008G011900, Phvul.008G019500, Phvul.008G021900, Phvul.008G022100, Phvul.008G027700, Phvul.008G045200, Phvul.008G045300, Phvul.008G047400, Phvul.008G069500, Phvul.008G074500, Phvul.008G083500, Phvul.008G092400, Phvul.008G096700, Phvul.008G097200, Phvul.008G108300, Phvul.008G110500, Phvul.008G113400, Phvul.008G126900, Phvul.008G127200,
Phvul.008G127500, Phvul.008G127800, Phvul.008G144200, Phvul.008G153400, Phvul.008G156900, Phvul.008G165100, Phvul.008G167400, Phvul.008G172500, Phvul.008G181900, Phvul.008G189100, Phvul.008G190200, Phvul.008G192400, Phvul.008G196900, Phvul.008G209000, Phvul.008G219800, Phvul.008G228400, Phvul.008G253200, Phvul.008G254000, Phvul.008G264400, Phvul.008G279600, Phvul.008G279700, Phvul.008G283100, Phvul.008G291300, Phvul.008G293100, Phvul.009G002500,
Phvul.009G002600, Phvul.009G004500, Phvul.009G007500, Phvul.009G011000, Phvul.009G025700, Phvul.009G030000, Phvul.009G040300, Phvul.009G042600, Phvul.009G044100, Phvul.009G051100, Phvul.009G075900, Phvul.009G083500, Phvul.009G084600, Phvul.009G086500, Phvul.009G089600, Phvul.009G093600, Phvul.009G114600, Phvul.009G123400, Phvul.009G142900, Phvul.009G143900, Phvul.009G144000, Phvul.009G163500, Phvul.009G163700, Phvul.009G173100, Phvul.009G173300,
Phvul.009G187800, Phvul.009G194100, Phvul.009G203800, Phvul.009G210700, Phvul.009G221800, Phvul.009G228700, Phvul.009G230000, Phvul.009G240000, Phvul.009G247900, Phvul.009G249900, Phvul.009G259100, Phvul.010G008600, Phvul.010G019000, Phvul.010G031700, Phvul.010G038700, Phvul.010G038900, Phvul.010G040900, Phvul.010G049000, Phvul.010G049600, Phvul.010G056700, Phvul.010G065700, Phvul.010G066500, Phvul.010G074900, Phvul.010G098400, Phvul.010G103800,
Phvul.010G119800, Phvul.010G120600, Phvul.010G121000, Phvul.010G138600, Phvul.010G140500, Phvul.010G141400, Phvul.010G159600, Phvul.011G019400, Phvul.011G038600, Phvul.011G041100, Phvul.011G055500, Phvul.011G062400, Phvul.011G065900, Phvul.011G067200, Phvul.011G075000, Phvul.011G076200, Phvul.011G078000, Phvul.011G078900, Phvul.011G101600, Phvul.011G107000, Phvul.011G107700, Phvul.011G117100, Phvul.011G123800, Phvul.011G128600, Phvul.011G132400,
Phvul.011G137300, Phvul.011G140200, Phvul.011G147100, Phvul.011G152400, Phvul.011G153000, Phvul.011G167900, Phvul.011G177800, Phvul.011G179600, Phvul.011G180800, Phvul.011G185600, Phvul.011G194200, Phvul.011G194700, Phvul.011G201300, Phvul.011G213100, Phvul.L003600
